A KEGG organism pathway
Organism: Tauraco erythrolophus (red-crested turaco) (Eukaryotes > Animals > Birds > other Neoaves)
The steps and any description are KEGG's general ones. This genome's genes are matched to them by orthology.
Only part of this genome's gene assignments is listed here.

## Reactions
* Phosphatidylcholine <=> Arachidonate. Phosphatidylcholine + H2O <=> 1-Acyl-sn-glycero-3-phosphocholine + Arachidonate (R01317, EC 3.1.1.4). Catalysed by secretory phospholipase A2: PLA2G12A (104369796), 104373682, 104374300, 104374301, 104374302, PLA2G10 (104377667), PLA2G1B (104380818), PLA2G12B (104384243); cytosolic phospholipase A2: 104371352, PLA2G4A (104374504), PLA2G4B (104378462), 104378486, 104378487, 104378489, 104380999, PLA2G4F (104383037), 104383246, 104383247; calcium-independent phospholipase A2: PLA2G6 (104379272).
* Arachidonate => Prostaglandin G2. Arachidonate + 2 Oxygen <=> Prostaglandin G2 (R01590, EC 1.14.99.1). Catalysed by prostaglandin-endoperoxide synthase 1: PTGS1 (104383761); prostaglandin-endoperoxide synthase 2: PTGS2 (104380596).
* Prostaglandin G2 => Prostaglandin H2. Prostaglandin H2 + Acceptor + H2O <=> Prostaglandin G2 + Reduced acceptor (R00073, EC 1.14.99.1). Catalysed by prostaglandin-endoperoxide synthase 1: PTGS1; prostaglandin-endoperoxide synthase 2: PTGS2.
* Prostaglandin F2alpha => 15-Keto-prostaglandin F2alpha. Prostaglandin F2alpha + NAD+ <=> 15-Keto-prostaglandin F2alpha + NADH + H+ (R02683, EC 1.1.1.141). Catalysed by 15-hydroxyprostaglandin dehydrogenase (NAD): HPGD (104379307).
* Prostaglandin H2 <=> Prostaglandin E2 (R02265, EC 5.3.99.3). Catalysed by microsomal prostaglandin-E synthase 2: PTGES2 (104370491); microsomal prostaglandin-E synthase 1: PTGES (104376376); cytosolic prostaglandin-E synthase: PTGES3 (104381195).
* Prostaglandin E2 => (5Z,13E)-11alpha-Hydroxy-9,15-dioxoprost-5,13-dienoate. Prostaglandin E2 + NAD+ <=> (5Z,13E)-11alpha-Hydroxy-9,15-dioxoprost-5,13-dienoate + NADH + H+ (R02580, EC 1.1.1.141). Catalysed by 15-hydroxyprostaglandin dehydrogenase (NAD): HPGD.
* (5Z,13E)-11alpha-Hydroxy-9,15-dioxoprost-5,13-dienoate => (5Z)-11alpha-Hydroxy-9,15-dioxoprostanoate. (5Z)-11alpha-Hydroxy-9,15-dioxoprostanoate + NAD+ <=> (5Z,13E)-11alpha-Hydroxy-9,15-dioxoprost-5,13-dienoate + NADH + H+ (R04556, EC 1.3.1.48). Catalysed by prostaglandin reductase 3: PTGR3 (104377840); prostaglandin reductase 1: PTGR1 (104376659); prostaglandin reductase 2: PTGR2 (104370461).
* (5Z,13E)-11alpha-Hydroxy-9,15-dioxoprost-5,13-dienoate => (5Z)-11alpha-Hydroxy-9,15-dioxoprostanoate. (5Z)-11alpha-Hydroxy-9,15-dioxoprostanoate + NADP+ <=> (5Z,13E)-11alpha-Hydroxy-9,15-dioxoprost-5,13-dienoate + NADPH + H+ (R04557, EC 1.3.1.48). Catalysed by prostaglandin reductase 3: PTGR3; prostaglandin reductase 1: PTGR1; prostaglandin reductase 2: PTGR2.
* Prostaglandin E2 => Prostaglandin F2alpha. Prostaglandin F2alpha + NADP+ <=> Prostaglandin E2 + NADPH + H+ (R02581, EC 1.1.1.184, 1.1.1.189). Catalysed by carbonyl reductase 1: 104376257.
* Prostaglandin H2 <=> Prostaglandin D2 (R02266, EC 5.3.99.2). Catalysed by prostaglandin-H2 D-isomerase / glutathione transferase: HPGDS (104374123).
* Prostaglandin H2 <=> Thromboxane A2 (R02268, EC 5.3.99.5). Catalysed by thromboxane-A synthase: TBXAS1 (104378879).
* 15(S)-HPETE <=> 15H-11,12-EETA (R07042, EC 1.14.14.1). Catalysed by cytochrome P450 family 2 subfamily C: 104374656; cytochrome P450 family 2 subfamily J: 104371533, 104377407, 104382055.
* 15H-11,12-EETA => 11,12,15-THETA. 15H-11,12-EETA + H2O <=> 11,12,15-THETA (R07044, EC 1.14.14.1). Catalysed by cytochrome P450 family 2 subfamily J: 104371533, 104377407, 104382055.
* 15(S)-HPETE <=> 11H-14,15-EETA (R07043, EC 1.14.14.1). Catalysed by cytochrome P450 family 2 subfamily C: 104374656; cytochrome P450 family 2 subfamily J: 104371533, 104377407, 104382055.
* 11H-14,15-EETA => 11,14,15-THETA. 11H-14,15-EETA + H2O <=> 11,14,15-THETA (R07045, EC 1.14.14.1). Catalysed by cytochrome P450 family 2 subfamily J: 104371533, 104377407, 104382055.
* Leukotriene A4 => Leukotriene B4. Leukotriene A4 + H2O <=> Leukotriene B4 (R03057, EC 3.3.2.6). Catalysed by leukotriene-A4 hydrolase: LTA4H (104372589).
* Leukotriene B4 => 12-Keto-leukotriene B4. Leukotriene B4 + NAD+ <=> 12-Keto-leukotriene B4 + H+ + NADH (R03863, EC 1.3.1.48). Catalysed by prostaglandin reductase 3: PTGR3; prostaglandin reductase 1: PTGR1; prostaglandin reductase 2: PTGR2.
* Leukotriene B4 => 12-Keto-leukotriene B4. Leukotriene B4 + NADP+ <=> 12-Keto-leukotriene B4 + H+ + NADPH (R03864, EC 1.3.1.48). Catalysed by prostaglandin reductase 3: PTGR3; prostaglandin reductase 1: PTGR1; prostaglandin reductase 2: PTGR2.
* Leukotriene A4 => Leukotriene C4. Leukotriene A4 + Glutathione <=> Leukotriene C4 (R03059, EC 4.4.1.20). Catalysed by leukotriene-C4 synthase: LTC4S (104373965), 104378392.
* Leukotriene C4 => Leukotriene D4. Leukotriene C4 + H2O <=> Leukotriene D4 + L-Glutamate (R09875, EC 3.4.19.14). Catalysed by gamma-glutamyltranspeptidase / glutathione hydrolase / leukotriene-C4 hydrolase: GGT1 (104373260), GGT5 (104382526).
* Arachidonate => 20-HETE. Arachidonate + [Reduced NADPH---hemoprotein reductase] + Oxygen <=> 20-HETE + [Oxidized NADPH---hemoprotein reductase] + H2O (R07041, EC 1.14.14.80). Catalysed by long-chain fatty acid omega-monooxygenase: CYP2U1 (104369694).
* Arachidonate => 19(S)-HETE. Arachidonate + [Reduced NADPH---hemoprotein reductase] + Oxygen <=> 19(S)-HETE + [Oxidized NADPH---hemoprotein reductase] + H2O (R07046, EC 1.14.14.1, 1.14.14.80). Catalysed by cytochrome P450 family 2 subfamily J: 104371533, 104377407, 104382055; long-chain fatty acid omega-monooxygenase: CYP2U1.
* Arachidonate => 14,15-EET. Arachidonate + Oxygen + NADPH + H+ <=> 14,15-EET + NADP+ + H2O (R07048, EC 1.14.14.1). Catalysed by cytochrome P450 family 2 subfamily C: 104374656; cytochrome P450 family 2 subfamily J: 104371533, 104377407, 104382055.
* 14,15-EET => 14,15-DHET. 14,15-EET + H2O <=> 14,15-DHET (R07108, EC 3.3.2.10). Catalysed by soluble epoxide hydrolase / lipid-phosphate phosphatase: EPHX2 (104384441).
* Arachidonate => 11,12-EET. Arachidonate + Oxygen + NADPH + H+ <=> 11,12-EET + NADP+ + H2O (R07050, EC 1.14.14.1). Catalysed by cytochrome P450 family 2 subfamily C: 104374656; cytochrome P450 family 2 subfamily J: 104371533, 104377407, 104382055.
* 11,12-EET => 11,12-DHET. 11,12-EET + H2O <=> 11,12-DHET (R07109, EC 3.3.2.10). Catalysed by soluble epoxide hydrolase / lipid-phosphate phosphatase: EPHX2.
* Arachidonate => 8,9-EET. Arachidonate + Oxygen + NADPH + H+ <=> 8,9-EET + NADP+ + H2O (R07051, EC 1.14.14.1). Catalysed by cytochrome P450 family 2 subfamily C: 104374656; cytochrome P450 family 2 subfamily J: 104371533, 104377407, 104382055.
* 8,9-EET => 8,9-DHET. 8,9-EET + H2O <=> 8,9-DHET (R07110, EC 3.3.2.10). Catalysed by soluble epoxide hydrolase / lipid-phosphate phosphatase: EPHX2.
* Arachidonate => 5,6-EET. Arachidonate + Oxygen + NADPH + H+ <=> 5,6-EET + NADP+ + H2O (R07052, EC 1.14.14.1). Catalysed by cytochrome P450 family 2 subfamily C: 104374656; cytochrome P450 family 2 subfamily J: 104371533, 104377407, 104382055.
* 5,6-EET => 5,6-DHET. 5,6-EET + H2O <=> 5,6-DHET (R07111, EC 3.3.2.10). Catalysed by soluble epoxide hydrolase / lipid-phosphate phosphatase: EPHX2.
* Arachidonate => 16(R)-HETE. Arachidonate + Oxygen + NADPH + H+ <=> 16(R)-HETE + NADP+ + H2O (R07054, EC 1.14.14.1). Catalysed by cytochrome P450 family 2 subfamily C: 104374656.

This pathway is Arachidonic acid metabolism - Tauraco erythrolophus (red-crested turaco).
KEGG pathway teo00590
Class: Metabolism > Lipid metabolism
